One subsystem of Gut microbiome atlas model msp_0917, a genome-scale metabolic model of unclassified Clostridiales 5 (metagenomic species pangenome msp_0917): 4 reactions.
The model file names no subsystems; reactions are grouped by the subsystem or pathway that their identifiers have in BiGG, VMH, KEGG or MetaCyc, so a group may be only a fragment of its pathway.

1. 3-Fumarylpyruvate acylhydrolase, EC 3.7.1.5
   H2O + 3-Fumarylpyruvate → Pyruvate + H+ + Fumarate  (cytosol)

2. rxn01203, EC 4.1.2.-
   2,4-Dihydroxyhept-2-enedioate → Pyruvate + 4-Oxobutanoate  (cytosol)

3. 4-Hydroxyphenylacetate:CoA ligase (AMP-forming), EC 6.2.1.30, 6.2.1.-
   ATP + CoA + H+ + 4-Hydroxyphenylacetate → PPi + AMP + 4-Hydroxyphenylacetyl-CoA  (cytosol)

4. 3,4-Dihydroxyphenylethyleneglycol:NAD+ oxidoreductase, EC 1.1.1.1
   NADH + H+ + 3,4-Dihydroxymandelaldehyde → NAD + 3,4-Dihydroxyphenylethyleneglycol  (cytosol)

Subsystem: Tyrosine metabolism